Malonyl-CoA biosynthesis in Rariglobus hedericola

Class: Lipid metabolism. Proteins placed by automatic annotation (unreviewed entries).

Sub-pathway: malonyl-CoA from acetyl-CoA
Step 1 of 1: biotin carboxylase (EC 6.3.4.14). Genes: accC (FPL22_12855, A0A556QK48)
  N(6)-biotinyl-L-lysyl-[protein] + hydrogencarbonate + ATP = N(6)-carboxybiotinyl-L-lysyl-[protein] + ADP + phosphate + H(+) [RHEA:13501]
Step 1 of 1: acetyl-CoA carboxytransferase (EC 2.1.3.15). Genes: accA (FPL22_17460, A0A556QDL4), accD (FPL22_06695, A0A556QQR5)
  N(6)-carboxybiotinyl-L-lysyl-[protein] + acetyl-CoA = N(6)-biotinyl-L-lysyl-[protein] + malonyl-CoA [RHEA:54728]
